MapMan bin: Lipid metabolism > lipid degradation > phospholipase activities > phospholipase A1 activities > phosphatidylglycerol lipase (PLIP1)
Species: Actinidia chinensis
Database: MapMan bin assignment (PLAZA 5.0)
Identifier: 5.7.2.1.3
Parent bin: Lipid metabolism > lipid degradation > phospholipase activities > phospholipase A1 activities

Genes assigned to this bin (4):
- Actinidia10118
- Actinidia20221
- Actinidia21414
- Actinidia27610
